Glycolysis/gluconeogenesis in Lactobacillus jensenii 269 3
Subsystem of AGORA2 Lactobacillus jensenii 269 3, a genome-scale metabolic model of Lactobacillus jensenii 269 3, version 2.01. It holds 28 reactions and 41 genes.
Reactions are grouped by the subsystem they have in other AGORA2 strains.

reaction | equation | compartment | EC | gene rule | PMID
6PHBG: 6-phospho-beta-glucosidase | H2O + Salicin 6-phosphate -> 2-(Hydroxymethyl)phenol + D-Glucose 6-phosphate | cytoplasm | 3.2.1.86 | LACJE0001_RS00110 or BUE77_RS04080 or BUE77_RS05280 or LACJE0001_RS05650 or LACJE0001_RS01790 or BUE77_RS07965 | -
G6PI: alpha-D-Glucose 6-phosphate ketol-isomerase | D-Glucose 6-phosphate <-> beta-D-glucose 6-phosphate | cytoplasm | 5.3.1.9 | BUE77_RS06130 or LACJE0001_RS07985 | -
G6PI3: beta-D-Glucose 6-phosphate ketol-isomerase | beta-D-glucose 6-phosphate <-> D-Fructose 6-phosphate | cytoplasm | 5.3.1.9 | LACJE0001_RS07985 or BUE77_RS06130 | -
PFK: Phosphofructokinase | ATP + D-Fructose 6-phosphate -> ADP + D-Fructose 1,6-bisphosphate + H+ | cytoplasm | 2.7.1.11 | 596325.3.829_22.peg | -
FBA: Fructose-Bisphosphate Aldolase | D-Fructose 1,6-bisphosphate <-> Dihydroxyacetone phosphate + Glyceraldehyde 3-phosphate | cytoplasm | 4.1.2.13 | 596325.3.782_5.peg | -
TPI: Triose-Phosphate Isomerase | Dihydroxyacetone phosphate <-> Glyceraldehyde 3-phosphate | cytoplasm | 5.3.1.1 | 596325.3.508_45.peg | -
GAPD: Glyceraldehyde-3-Phosphate Dehydrogenase | Glyceraldehyde 3-phosphate + NAD+ + phosphate <-> 3-Phospho-D-glyceroyl phosphate + H+ + NADH | cytoplasm | 1.2.1.12, 1.2.1.59 | 596325.3.510_11.peg | -
ACYP: Acylphosphatase | 3-Phospho-D-glyceroyl phosphate + H2O -> 3-Phospho-D-glycerate + H+ + phosphate | cytoplasm | 3.6.1.7 | LACJE0001_RS00665 | -
PGK: Phosphoglycerate Kinase | 3-Phospho-D-glycerate + ATP <-> 3-Phospho-D-glyceroyl phosphate + ADP | cytoplasm | 2.7.2.3 | 596325.3.509_30.peg | -
GAPD_NADP: D-Glyceraldehyde-3-phosphate:NADP+ oxidoreductase(phosphorylating) | Glyceraldehyde 3-phosphate + NADP+ + phosphate <-> 3-Phospho-D-glyceroyl phosphate + H+ + NADPH | cytoplasm | 1.2.1.13, 1.2.1.59 | 596325.3.1163_12.peg | -
PGM: Phosphoglycerate Mutase | D-Glycerate 2-phosphate <-> 3-Phospho-D-glycerate | cytoplasm | 5.4.2.1, 5.4.2.11, 5.4.2.12 | 596325.3.1262_33.peg or 596325.3.1346_33.peg | -
PGI: Glucose-6-Phosphate Isomerase | D-Glucose 6-phosphate <-> D-Fructose 6-phosphate | cytoplasm | 5.3.1.9 | 596325.3.1544_27.peg | -
PGMT2: phosphoglucomutase | beta D-Glucose 1-phosphate <-> beta-D-glucose 6-phosphate | cytoplasm | 5.4.2.2 | LACJE0001_RS05380 or pgmB or pgmB or LACJE0001_RS05380 | -
PGMT: Phosphoglucomutase | D-Glucose 1-phosphate <-> D-Glucose 6-phosphate | cytoplasm | 5.4.2.2, 5.4.2.5, 5.4.2.8 | LACJE0001_RS02635 or BUE77_RS03225 or LACJE0001_RS05380 or pgmB | -
6PHBG2: Salicin 6 phosphate glucohydrolase | H2O + Salicin 6-phosphate -> 2-(Hydroxymethyl)phenol + beta-D-glucose 6-phosphate | cytoplasm | 3.2.1.86 | LACJE0001_RS05650 or BUE77_RS07965 or LACJE0001_RS01790 or LACJE0001_RS00110 or BUE77_RS04080 or BUE77_RS05280 or BUE77_RS07965 or LACJE0001_RS01790 or LACJE0001_RS05650 or BUE77_RS05280 or BUE77_RS04080 or LACJE0001_RS00110 | -
AB6PGH: Arbutin 6-phosphate glucohydrolase | Arbutin 6-phosphate + H2O -> D-Glucose 6-phosphate + Hydroquinone | cytoplasm | 3.2.1.86 | LACJE0001_RS01790 or BUE77_RS07965 or LACJE0001_RS05650 or BUE77_RS04080 or BUE77_RS05280 or LACJE0001_RS00110 | -
AB6PGH2: Arbutin 6-phosphate glucohydrolase | Arbutin 6-phosphate + H2O -> beta-D-glucose 6-phosphate + Hydroquinone | cytoplasm | 3.2.1.86 | LACJE0001_RS00110 or BUE77_RS05280 or BUE77_RS04080 or LACJE0001_RS05650 or BUE77_RS07965 or LACJE0001_RS01790 or LACJE0001_RS05650 or BUE77_RS07965 or LACJE0001_RS01790 or LACJE0001_RS00110 or BUE77_RS04080 or BUE77_RS05280 | -
AHPPM: alpha-D-Hexose 1-phosphate 1,6-phosphomutase | alpha-D-Hexose 1-phosphate <-> alpha-D-Hexose 6-phosphate | cytoplasm | - | pgmB or LACJE0001_RS05380 | -
ALCD2x: alcohol dehydrogenase (ethanol) | Ethanol + NAD+ <-> Acetaldehyde + H+ + NADH | cytoplasm | 1.1.1.1, 1.1.1.71 | LACJE0001_RS00585 or LACJE0001_RS06715 or LACJE0001_RS03805 or LACJE0001_RS03805 or LACJE0001_RS00585 or LACJE0001_RS06715 | -
BGLA1: 6-phospho-beta-glucosidase | 6-Phospho-beta-D-glucosyl-(1,4)-D-glucose + H2O -> D-Glucose 6-phosphate + D-glucose | cytoplasm | 3.2.1.86 | LACJE0001_RS01790 or BUE77_RS07965 or LACJE0001_RS05650 or BUE77_RS05280 or BUE77_RS04080 or LACJE0001_RS00110 or BUE77_RS05280 or BUE77_RS04080 or LACJE0001_RS00110 or BUE77_RS07965 or LACJE0001_RS01790 or LACJE0001_RS05650 | -
GALM1r: aldose 1-epimerase (glucose), reversible | beta D-glucose <-> D-glucose | cytoplasm | 5.1.3.3 | LACJE0001_RS02845 or BUE77_RS04635 | -
HEX1: Hexokinase (D-Glucose:ATP) | ATP + D-glucose -> ADP + D-Glucose 6-phosphate + H+ | cytoplasm | 2.7.1.1, 2.7.1.2 | - | -
ENO: Enolase | D-Glycerate 2-phosphate <-> H2O + Phosphoenolpyruvate | cytoplasm | 4.2.1.11 | 596325.3.507_3.peg | -
PYK: Pyruvate Kinase | ADP + H+ + Phosphoenolpyruvate -> ATP + Pyruvate | cytoplasm | 2.7.1.40 | 596325.3.828_36.peg | -
LDH_L: L-Lactate Dehydrogenase | L-lactate + NAD+ <-> H+ + NADH + Pyruvate | cytoplasm | 1.1.1.27 | BUE77_RS04200 or LACJE0001_RS01670 or LACJE0001_RS01670 or BUE77_RS04200 | -
PPS: phosphoenolpyruvate synthase | ATP + H2O + Pyruvate -> AMP + 2 H+ + Phosphoenolpyruvate + phosphate | cytoplasm | 2.7.9.2 | ppsA or LACJE0001_RS04015 | -
FRUK: fructose-1-phosphate kinase | ATP + D-Fructose 1-phosphate -> ADP + D-Fructose 1,6-bisphosphate + H+ | cytoplasm | 2.7.1.56 | ((pfkB or LACJE0001_RS00380) and unknown gene) or LACJE0001_RS02860 or BUE77_RS03000 | -
PFK_2: Phosphofructokinase | ATP + D-Tagatose 6-phosphate -> ADP + H+ + D-Tagatose 1,6-biphosphate | cytoplasm | 2.7.1.11 | ((LACJE0001_RS00380 or pfkB) and unknown gene) or pfkA or LACJE0001_RS04230 or LACJE0001_RS05600 or LACJE0001_RS05605 or BUE77_RS03000 or LACJE0001_RS02860 | -